TRAF6 mediated IRF7 activation in TLR7/8 or 9 signaling

Organism: Xenopus tropicalis
Source: Reactome R-XTR-975110

Inferred computationally, by protein orthology, from the curated human pathway; names of forms and residue numbers follow that pathway's proteins.

References, PMID: 15153500, 15767370, 16497588, 16214811, 15361868, 11070172

Parent pathway: MyD88 dependent cascade initiated on endosome

Steps in order:

Step 1. Dimerization of p-IRF7
Inputs: 2 phospho-irf7
Outputs: p-2S-IRF7:p-2S-IRF7
Compartment: cytosol
Where:
  phospho-irf7: with O-phospho-L-serine at 477, O-phospho-L-serine at 479
  p-2S-IRF7:p-2S-IRF7 = complex of 2 phospho-irf7
References, PMID: 11073981, 20043992
Followed by: step 2
Leads on, in another pathway, to: p-IRF7:p-IRF7 translocates to the nucleus (in DEx/H-box helicases activate type I IFN and inflammatory cytokines production)

Step 2. Translocation of p-IRF7:p-IRF7 to nucleus
Inputs: p-2S-IRF7:p-2S-IRF7 [cytosol]
Outputs: 2xp-S477,S479-IRF7 [nucleoplasm]
Where:
  2xp-S477,S479-IRF7 = complex of 2 phospho-irf7
References, PMID: 11073981, 20043992
Leads on, in another pathway, to: p-IRF7 dimer interacts with coactivator CBP/p300 (in TRAF6 mediated IRF7 activation)

Participating genes (1): irf7